Clusters of the STRING functional association network
Organism: Cucumis sativus

GGL domain, and Dehydration-responsive element-binding protein 1A-I: Csa_5G165870, Csa_3G144190, Csa_3G180260, Csa_2G228360, Csa_1G074950, Csa_1G597050, CBF3
Mostly uncharacterized, incl. Lipid phosphorylation, and Developmental vegetative growth: Csa_7G069190, Csa_6G157670, Csa_5G289620, Csa_5G580670, Csa_3G199560, Csa_3G228340, Csa_3G730990, Csa_2G337260, Csa_2G338860, Csa_2G382820, Csa_1G385550
Mixed, incl. Developmental vegetative growth, and Complex 1 protein (LYR family): Csa_6G157670, Csa_5G289620, Csa_3G199560, Csa_3G228340, Csa_2G337260, Csa_2G338860
Peptidase M10A, and Negative regulation of response to water deprivation: Csa_6G499870, Csa_5G456720, Csa_5G623730, Csa_5G632090, Csa_5G633130, Csa_5G632070, Csa_5G633160, Csa_5G418270, Csa_5G632080, Csa_5G632060, Csa_5G632100, Csa_3G117950, Csa_3G895730, Csa_1G294040, Csa_1G439330, Csa_1G295160, Csa_1G153560, Csa_1G654840, Csa_1G654860
Peptidase M10A, and Ionotropic glutamate receptor, L-glutamate and glycine-binding domain: Csa_5G632090, Csa_5G633130, Csa_5G632070, Csa_5G632080, Csa_3G117950, Csa_1G294040, Csa_1G153560
Mixed, incl. Negative regulation of response to water deprivation, and SGS domain: Csa_6G499870, Csa_5G456720, Csa_5G623730, Csa_5G418270, Csa_3G895730, Csa_1G439330
Mostly uncharacterized, incl. Plant organelle RNA recognition domain, and Proteinase inhibitor I25, cystatin, conserved site: Csa_7G004050, Csa_7G392430, Csa_7G448890, Csa_7G407620, Csa_7G099280, Csa_6G079790, Csa_7G448730, Csa_6G024940, Csa_6G366430, Csa_6G118350, Csa_6G460000, Csa_6G106780, Csa_6G381840, Csa_6G137590, Csa_6G501890, Csa_6G397170, Csa_6G459990, Csa_6G401460, Csa_6G439430, Csa_5G420350, Csa_5G630810, Csa_5G622690, Csa_4G331070, Csa_3G061020, Csa_3G126870, Csa_3G128830, Csa_3G076530, Csa_3G483770, Csa_3G644790, Csa_3G895740, Csa_2G173040, Csa_2G368790, Csa_1G046050, Csa_1G033000, Csa_1G534740, Csa_4G113170
Mixed, incl. Proteinase inhibitor I25, cystatin, conserved site, and Group II intron splicing: Csa_7G004050, Csa_7G407620, Csa_6G079790, Csa_7G448730, Csa_6G024940, Csa_6G366430, Csa_6G118350, Csa_6G460000, Csa_6G381840, Csa_6G501890, Csa_6G397170, Csa_6G459990, Csa_6G439430, Csa_5G622690, Csa_4G331070, Csa_3G126870, Csa_3G128830, Csa_3G483770, Csa_3G895740, Csa_2G173040, Csa_2G368790, Csa_1G046050, Csa_1G534740, Csa_4G113170
Mixed, incl. Proteinase inhibitor I25, cystatin, conserved site, and Protein of unknown function (DUF1645): Csa_7G407620, Csa_7G448730, Csa_6G366430, Csa_6G460000, Csa_6G501890, Csa_6G459990, Csa_6G439430, Csa_5G622690, Csa_4G331070, Csa_3G483770, Csa_2G173040, Csa_1G046050, Csa_1G534740
Mixed, incl. Protein of unknown function (DUF1645), and PORR family: Csa_6G366430, Csa_6G439430, Csa_5G622690, Csa_3G483770, Csa_2G173040, Csa_1G534740
Endoplasmic reticulum calcium ion homeostasis, and Nicastrin: Csa_3G105990, Csa_3G852520, Csa_3G799650, Csa_1G013160, Csa_1G167840
Mixed, incl. Constitutive expression of pathogenesis-related genes 5, and WEB family: Csa_7G407620, Csa_7G448730, Csa_6G501890, Csa_4G331070, Csa_1G046050
Mostly uncharacterized, incl. Protein of unknown function DUF1639: Csa_7G004050, Csa_6G079790, Csa_6G024940, Csa_6G397170, Csa_3G128830, Csa_3G895740, Csa_2G368790
Mixed, incl. Protein of unknown function (DUF1677), and PORR family: Csa_7G392430, Csa_7G448890, Csa_7G099280, Csa_6G106780, Csa_6G137590, Csa_6G401460, Csa_5G420350, Csa_5G630810, Csa_3G061020, Csa_3G076530, Csa_3G644790, Csa_1G033000
Mixed, incl. Protein of unknown function (DUF1677), and Casparian strip membrane protein domain: Csa_7G448890, Csa_6G137590, Csa_5G420350, Csa_5G630810, Csa_3G076530, Csa_1G033000
Mostly uncharacterized, incl. Sorting nexin 2A/B, and MCAfunc domain: Csa_7G026250, Csa_7G234690, Csa_7G428280, Csa_7G268530, Csa_7G448680, Csa_6G022360, Csa_6G411290, Csa_6G507150, Csa_6G476030, Csa_5G218190, Csa_5G650622, Csa_5G487730, Csa_4G000570, Csa_3G002920, Csa_3G002640, Csa_4G647990, Csa_3G143000, Csa_3G081920, Csa_3G625100, Csa_3G646510, Csa_3G829150, Csa_3G829200, Csa_2G031190, Csa_3G777540, Csa_2G000080, Csa_2G123600, Csa_2G348260, Csa_2G215500, Csa_2G373570, Csa_2G263910, Csa_1G533460
Mixed, incl. MCAfunc domain, and Dormancy/auxin associated protein: Csa_7G268530, Csa_7G448680, Csa_6G507150, Csa_6G476030, Csa_5G650622, Csa_3G002640, Csa_3G625100, Csa_3G646510, Csa_3G829200, Csa_2G031190, Csa_3G777540, Csa_2G000080, Csa_2G123600
Mixed, incl. MCAfunc domain, and Extrinsic component of plasma membrane: Csa_6G507150, Csa_5G650622, Csa_3G646510, Csa_3G829200, Csa_3G777540
Mixed, incl. MCAfunc domain, and Photosystem I assembly: Csa_7G268530, Csa_6G476030, Csa_3G002640, Csa_3G625100, Csa_2G123600
Mixed, incl. Sorting nexin 2A/B, and Photosystem II Pbs27: Csa_7G026250, Csa_7G234690, Csa_7G428280, Csa_6G411290, Csa_5G218190, Csa_4G000570, Csa_3G002920, Csa_4G647990, Csa_3G081920, Csa_2G348260, Csa_2G263910, Csa_1G533460
Mixed, incl. Sorting nexin 2A/B, and Photosystem II Pbs27: Csa_7G026250, Csa_7G234690, Csa_7G428280, Csa_6G411290, Csa_5G218190, Csa_4G000570
Mixed, incl. Sorting nexin 2A/B, and Transcription factor bHLH11/121: Csa_4G647990, Csa_3G081920, Csa_2G348260, Csa_2G263910, Csa_1G533460
Oligosaccharide-lipid intermediate biosynthetic process, and Dolichyldiphosphatase activity: Csa_7G396360, Csa_7G007840, Csa_6G080410, Csa_6G502860, Csa_5G181500, Csa_5G517110, Csa_4G627200, Csa_4G340010, Csa_4G280490, Csa_3G009440, Csa_3G271410, Csa_3G271420, Csa_1G097720, Csa_1G570230
Mostly uncharacterized, incl. AT-rich interactive domain-containing protein 4, and Chalcone isomerase: Csa_7G062730, Csa_7G378510, Csa_7G448110, Csa_7G448080, Csa_6G009500, Csa_6G501900, Csa_5G535000, Csa_5G651660, Csa_5G534990, Csa_4G507970, Csa_4G648540, Csa_4G622760, Csa_4G653420, Csa_3G118070, Csa_3G731895, Csa_3G501410, Csa_3G646560, Csa_3G702600, Csa_3G646580, Csa_3G872190, Csa_3G902380, Csa_2G170820, Csa_2G034830, Csa_1G021950, Csa_1G597130, Csa_1G597060, Csa_1G596460
Mostly uncharacterized, incl. AT-rich interactive domain-containing protein 4, and Glucose transmembrane transport: Csa_7G062730, Csa_7G378510, Csa_7G448080, Csa_6G009500, Csa_6G501900, Csa_5G535000, Csa_5G534990, Csa_4G507970, Csa_4G653420, Csa_3G118070, Csa_3G731895, Csa_3G501410, Csa_3G646560, Csa_3G702600, Csa_3G646580, Csa_3G902380, Csa_2G034830, Csa_1G021950, Csa_1G597130, Csa_1G597060, Csa_1G596460
Mostly uncharacterized, incl. AT-rich interactive domain-containing protein 4, and Constitutive expression of pathogenesis-related genes 5: Csa_7G062730, Csa_7G378510, Csa_7G448080, Csa_6G009500, Csa_6G501900, Csa_4G507970, Csa_4G653420, Csa_3G118070, Csa_3G731895, Csa_3G501410, Csa_3G646560, Csa_3G902380, Csa_2G034830, Csa_1G021950, Csa_1G597130, Csa_1G597060
Mixed, incl. LAZY family, and CRM domain-containing protein At3g25440-like: Csa_7G062730, Csa_7G378510, Csa_3G731895, Csa_3G501410, Csa_1G597130
Synthesis of Dolichyl-phosphate: Csa_7G007840, Csa_6G502860, Csa_5G517110, Csa_4G280490, Csa_1G097720
Mixed, incl. AT-rich interactive domain-containing protein 4, and Glucose transmembrane transport: Csa_7G448080, Csa_4G507970, Csa_3G902380, Csa_2G034830, Csa_1G597060
AT-rich interactive domain-containing protein 4, and CAAX-box protein maturation: Csa_5G535000, Csa_5G534990, Csa_3G702600, Csa_3G646580, Csa_1G596460
Mixed, incl. PDDEXK-like family of unknown function, and O-malonyltransferase activity: Csa_7G237310, Csa_7G238440, Csa_7G047225, Csa_7G343340, Csa_6G124030, Csa_6G505920, Csa_5G255670, Csa_5G166480, Csa_5G440140, Csa_5G152160, Csa_5G571520, Csa_4G052640, Csa_3G043970, Csa_3G144170, Csa_3G733950, Csa_2G225340, Csa_2G211450, Csa_2G354750, Csa_1G050570
Mixed, incl. PDDEXK-like family of unknown function, and Transcription factor bHLH11/121: Csa_6G124030, Csa_6G505920, Csa_5G255670, Csa_5G440140, Csa_5G571520, Csa_4G052640, Csa_3G043970, Csa_3G144170, Csa_3G733950, Csa_2G225340, Csa_2G211450, Csa_1G050570
Mixed, incl. Transcription factor bHLH11/121, and QWRF family: Csa_6G124030, Csa_6G505920, Csa_5G255670, Csa_5G571520, Csa_3G043970, Csa_3G144170
Mixed, incl. PAM2-containing protein CID1/CID2, and PDDEXK-like family of unknown function: Csa_5G440140, Csa_4G052640, Csa_3G733950, Csa_2G225340, Csa_2G211450, Csa_1G050570
Mixed, incl. Protein of unknown function (DUF677), and E3 ubiquitin-protein ligase BOI-like: Csa_7G237310, Csa_7G238440, Csa_7G047225, Csa_5G166480, Csa_5G152160, Csa_2G354750
Mostly uncharacterized, incl. E3 Ubiquitin ligase, and Mitochondrion distribution: Csa_7G450490, Csa_6G010005, Csa_5G166430, Csa_5G416270, Csa_3G292550, Csa_3G360150, Csa_3G895660, Csa_2G404840, Csa_1G320310, Csa_1G555090, Csa_1G267250
Mixed, incl. Mitochondrion distribution, and Uncharacterized protein At4g22758-like: Csa_5G416270, Csa_3G292550, Csa_3G895660, Csa_2G404840, Csa_1G267250
Mixed, incl. E3 Ubiquitin ligase, and Recognition of pollen: Csa_7G450490, Csa_6G010005, Csa_5G166430, Csa_3G360150, Csa_1G320310
Mostly uncharacterized, incl. E3 ubiquitin-protein ligase SIS3, and E3 ubiquitin ligase BIG BROTHER-like: Csa_6G428550, Csa_5G175690, Csa_5G642160, Csa_4G617350, Csa_4G554160, Csa_3G033790, Csa_3G005550, Csa_3G081380, Csa_3G748190, Csa_3G836400, Csa_2G360010, Csa_1G046030, Csa_1G599380
Mixed, incl. E3 ubiquitin-protein ligase SIS3, and Exostosin family: Csa_6G428550, Csa_3G033790, Csa_3G005550, Csa_3G081380, Csa_1G046030
